Organism: Petunia axillaris
Source: MapMan bin assignment (PLAZA 5.0)

Genes assigned to this bin (1):
- Peaxi162Scf00314g00625

MapMan bin: Coenzyme metabolism > chlorophyll metabolism > chlorophyll biosynthesis > Mg-protoporphyrin IX O-methyltransferase (CHLM)
Identifier: 7.13.1.2
Parent bin: Coenzyme metabolism > chlorophyll metabolism > chlorophyll biosynthesis
